superpathway of L-phenylalanine and L-tyrosine biosynthesis

Organism: Tarenaya hassleriana
Source: SpiderflowerCyc enzyme list, placed on PMN pathways by enzyme name (computationally predicted pathway/genome database)

Identifier: PWY-3481
Pathway class: Amino Acid Biosynthesis
Sub-pathways: L-phenylalanine biosynthesis II; L-tyrosine biosynthesis II
Evidence in the reference record: computational

Summary (from the reference record of this pathway):
The three aromatic amino acids tryptophan, tyrosine, and phenylalanine are all derived from a common precursor chorismate. In tyrosine and phenylalanine biosynthesis, chorismate is first converted to an intermediate prephenate. There are two possible routes to synthesize phenylalanine or tyrosine from the intermediate prephenate: 1) via arogenate by the activity of prephenate aminotransferase, illustrated here, or 2) via phenylpyruvate by the activity of prephenate dehydratase for phenylalanine synthesis, or via hydroxyphenylpyruvate by the activity of prephenate dehydrogenase for tyrosine synthesis. The latter route has been confirmed in many microorganisms including E.coli and yeast. In fact, the two alternative routes have been reported co-exist in microorganisms. However, compiling evidence suggests that many plants may only employ the arogenate route for phenylalanine and tyrosine synthesis. There is so far no sound evidence support the other route in plants.

Reaction steps:
[L-phenylalanine biosynthesis II]
1. chorismate => prephenate (EC 5.4.99.5; CHORISMATEMUT-RXN)
   enzyme: chorismate mutase, encoded by LOC104822026, LOC104823898, LOC104824958, LOC104805492
2. prephenate + L-glutamate <=> L-arogenate + 2-oxoglutarate (EC 2.6.1.79; PREPHENATE-TRANSAMINE-RXN)
   no enzyme is linked to this step in the database
3. H+ + L-arogenate => CO2 + H2O + L-phenylalanine (EC 4.2.1.91; CARBOXYCYCLOHEXADIENYL-DEHYDRATASE-RXN)
   enzyme: arogenate dehydratase, encoded by LOC104815126, LOC104823528, LOC104823677, LOC104800556, LOC104815732, LOC104809501
[L-tyrosine biosynthesis II]
4. L-arogenate + NADP+ => L-tyrosine + CO2 + NADPH (EC 1.3.1.78; RXN-5682)
   enzyme: arogenate dehydrogenase, encoded by LOC104812465, LOC104815295, LOC104824345, LOC104826560, LOC104808204
   follows step 2

Genes (15): LOC104822026, LOC104823898, LOC104824958, LOC104805492, LOC104815126, LOC104823528, LOC104823677, LOC104800556, LOC104815732, LOC104809501, LOC104812465, LOC104815295, LOC104824345, LOC104826560, LOC104808204
